Two-component system - Paraburkholderia phytofirmans PsJN
KEGG pathway bpy02020
Organism: Paraburkholderia phytofirmans PsJN (Prokaryotes > Bacteria > Betaproteobacteria > Paraburkholderia)
The steps and any description are KEGG's general ones. This genome's genes are matched to them by orthology.
Only part of this genome's gene assignments is listed here.
Class: Environmental Information Processing > Signal transduction

Two-component signal transduction systems enable bacteria to sense, respond, and adapt to changes in their environment or in their intracellular state. Each two-component system consists of a sensor protein-histidine kinase (HK) and a response regulator (RR). In the prototypical two-component pathway, the sensor HK phosphorylates its own conserved His residue in response to a signal(s) in the environment. Subsequently, the phosphoryl group of HK is transferred onto a specific Asp residue on the RR. The activated RR can then effect changes in cellular physiology, often by regulating gene expression. Two-component pathways thus often enable cells to sense and respond to stimuli by inducing changes in transcription.

Interactions and regulation (reference wiring, genes placed by orthology)
* Key: -> activation, -| inhibition, => induced expression, =| repressed expression, --- binding, -+- dissociation, ..> indirect effect, -/- lost interaction, ... state change.
* Orthophosphate is linked to Bphyt_2852 [phoR] (relation type not given)
* L-Noradrenaline/L-Adrenaline -> Bphyt_2198 [qseC]
* Bphyt_2198 [qseC] -> Bphyt_2197 [qseB] (phosphorylation)
* Bphyt_2197 [qseB] => Bphyt_3832 [fliC]; Bphyt_3800 [fliA]; Bphyt_4599 [motA]; Bphyt_3820 [flhD]/Bphyt_4544 [flhD]; Bphyt_3819 [flhC]/Bphyt_4543 [flhC]
* Bphyt_1312 [kdpE] => Bphyt_1308 [kdpA]
* Succinate/(S)-Malate/L-Aspartate is linked to Bphyt_0519 [dctB] (relation type not given)
* L-Noradrenaline/L-Adrenaline is linked to Bphyt_2198 [qseC] (relation type not given)
* Bphyt_0904 [tsr] group (Bphyt_0904 [tsr], Bphyt_6422 [tsr], Bphyt_6908 [tsr], Bphyt_0412 [mcp], Bphyt_0557 [mcp], Bphyt_6000 [mcp]) -> Bphyt_3809 [cheB] (phosphorylation)
* Bphyt_3809 [cheB] -| Bphyt_0904 [tsr] group (demethylation)
* Bphyt_3811 [cheR] -> Bphyt_0904 [tsr] group (methylation)
* Bphyt_3976 [wspD] -> Bphyt_3974 [wspF] (phosphorylation)
* CAI-1 is linked to Bphyt_6245 [cqsS] (relation type not given)

Genes
* Bphyt_3544: ubiquinol-cytochrome c reductase, iron-sulfur subunit [K00411; EC 7.1.1.8]
* Bphyt_6384: ubiquinol-cytochrome c reductase, iron-sulfur subunit [K00411; EC 7.1.1.8]
* Bphyt_3543: Cytochrome b/b6 domain [K00412]
* Bphyt_3542: cytochrome c1 [K00413]
* Bphyt_0566: cyd operon protein YbgT [K00424; EC 7.1.1.7]
* Bphyt_2266: cyd operon protein YbgT [K00424; EC 7.1.1.7]
* Bphyt_0119: cytochrome bd ubiquinol oxidase subunit I [K00425; EC 7.1.1.7]
* Bphyt_0568: cytochrome bd ubiquinol oxidase subunit I [K00425; EC 7.1.1.7]
* Bphyt_4853: cytochrome bd ubiquinol oxidase subunit I [K00425; EC 7.1.1.7]
* Bphyt_5724: hypothetical protein [K00425; EC 7.1.1.7]
* Bphyt_6192: cytochrome bd ubiquinol oxidase subunit I [K00425; EC 7.1.1.7]
* Bphyt_0120: cytochrome d ubiquinol oxidase, subunit II [K00426; EC 7.1.1.7]
* Bphyt_0567: cytochrome d ubiquinol oxidase, subunit II [K00426; EC 7.1.1.7]
* Bphyt_4852: cytochrome d ubiquinol oxidase, subunit II [K00426; EC 7.1.1.7]
* Bphyt_5725: cytochrome d ubiquinol oxidase, subunit II [K00426; EC 7.1.1.7]
* Bphyt_6191: cytochrome d ubiquinol oxidase, subunit II [K00426; EC 7.1.1.7]
* Bphyt_3811: MCP methyltransferase, CheR-type [K00575; EC 2.1.1.80]
* Bphyt_0461: acetyl-CoA C-acetyltransferase [K00626; EC 2.3.1.9]
* Bphyt_1673: acetyl-CoA C-acetyltransferase [K00626; EC 2.3.1.9]
* Bphyt_1844: acetyl-CoA C-acetyltransferase [K00626; EC 2.3.1.9]
* Bphyt_1850: acetyl-CoA C-acetyltransferase [K00626; EC 2.3.1.9]
* Bphyt_1927: acetyl-CoA C-acetyltransferase [K00626; EC 2.3.1.9]
* Bphyt_4419: acetyl-CoA C-acetyltransferase [K00626; EC 2.3.1.9]
* Bphyt_5532: glutaminase [K01425; EC 3.5.1.2]
* Bphyt_1308: potassium-transporting ATPase, A subunit [K01546]
* Bphyt_0888: UDP-N-acetylglucosamine 2-epimerase (non-hydrolysing) [K01791; EC 5.1.3.14]
* Bphyt_4321: UDP-N-acetylglucosamine 2-epimerase (non-hydrolysing) [K01791; EC 5.1.3.14]
* Bphyt_2006: glutamine synthetase [K01915; EC 6.3.1.2]
* Bphyt_2615: glutamine synthetase [K01915; EC 6.3.1.2]
* Bphyt_4666: glutamine synthetase [K01915; EC 6.3.1.2]
* Bphyt_6022: polysaccharide export protein [K01991]
* Bphyt_6263: polysaccharide export protein [K01991]
* Bphyt_2858: phosphate ABC transporter, periplasmic phosphate-binding protein [K02040]
* Bphyt_6747: phosphate ABC transporter, periplasmic phosphate-binding protein [K02040]
* Bphyt_6750: phosphate ABC transporter, periplasmic phosphate-binding protein [K02040]
* Bphyt_0553: cytochrome oxidase assembly [K02259; EC 1.17.99.9]
* Bphyt_1652: Flp pilus assembly protein CpaB [K02279]
* Bphyt_4613: Flp pilus assembly protein CpaB [K02279]
* Bphyt_6874: Flp pilus assembly protein CpaB [K02279]
* Bphyt_1653: type II and III secretion system protein [K02280]
* Bphyt_4614: type II and III secretion system protein [K02280]
* Bphyt_6875: type II and III secretion system protein [K02280]
* Bphyt_1654: putative pilus assembly protein, CpaE-like protein [K02282]
* Bphyt_4616: putative pilus assembly protein CpaE [K02282]
* Bphyt_5415: putative pilus assembly protein CpaE [K02282]
* Bphyt_1655: type II secretion system protein E [K02283; EC 7.4.2.8]
* Bphyt_4617: type II secretion system protein E [K02283; EC 7.4.2.8]
* Bphyt_6876: FHA domain containing protein [K02283; EC 7.4.2.8]
* Bphyt_0001: chromosomal replication initiator protein DnaA [K02313]
* Bphyt_3819: flagellar transcriptional activator FlhC [K02402]
* Bphyt_4543: flagellar transcriptional activator FlhC [K02402]
* Bphyt_3820: flagellar transcriptional activator [K02403]
* Bphyt_4544: flagellar transcriptional activator [K02403]
* Bphyt_3800: RNA polymerase, sigma 28 subunit, FliA/WhiG [K02405]
* Bphyt_3832: flagellin domain protein [K02406]
* Bphyt_4052: nucleotide sugar dehydrogenase [K02472; EC 1.1.1.336]
* Bphyt_6019: nucleotide sugar dehydrogenase [K02472; EC 1.1.1.336]
* Bphyt_4599: MotA/TolQ/ExbB proton channel [K02556]
* Bphyt_3289: putative type IV fimbrial pilin protein [K02650]
* Bphyt_1649: Flp/Fap pilin component [K02651]
* Bphyt_4611: Flp/Fap pilin component [K02651]
* Bphyt_6869: conserved hypothetical protein [K02651]
* Bphyt_6873: conserved hypothetical protein [K02651]
* Bphyt_0412: methyl-accepting chemotaxis sensory transducer [K03406]
* Bphyt_0557: methyl-accepting chemotaxis sensory transducer [K03406]
* Bphyt_6000: methyl-accepting chemotaxis sensory transducer [K03406]
* Bphyt_3809: response regulator receiver modulated CheB methylesterase [K03412; EC 3.1.1.61, 3.5.1.44]
* Bphyt_4228: glutamin-(asparagin-)ase [K05597; EC 3.5.1.38]
* Bphyt_0904: methyl-accepting chemotaxis sensory transducer [K05874]
* Bphyt_6422: methyl-accepting chemotaxis sensory transducer [K05874]
* Bphyt_6908: methyl-accepting chemotaxis sensory transducer [K05874]
* Bphyt_2324: 5-hydroxyisourate hydrolase [K07127; EC 3.5.2.17]
* Bphyt_3608: oxidoreductase molybdopterin binding [K07147; EC 1.8.-.-]
* Bphyt_1269: P pilus assembly protein chaperone PapD-like protein [K07346]
* Bphyt_1268: fimbrial biogenesis outer membrane usher protein [K07347]
* Bphyt_6927: fimbrial biogenesis outer membrane usher protein [K07347]
* Bphyt_2852: multi-sensor signal transduction histidine kinase [K07636; EC 2.7.13.3]
* Bphyt_2198: integral membrane sensor signal transduction histidine kinase [K07645; EC 2.7.13.3]
* Bphyt_2197: two component transcriptional regulator, winged helix family [K07666]
* Bphyt_1312: two component transcriptional regulator, winged helix family [K07667]
* Bphyt_1575: acriflavin resistance protein [K07789]
* Bphyt_0408: cytochrome c class I [K08738]
* Bphyt_0987: cytochrome c class I [K08738]
* Bphyt_1476: cytochrome c class I [K08738]
* Bphyt_6318: putative cytochrome c552 [K08738]
* Bphyt_3362: extracellular solute-binding protein family 3 [K10001]
* Bphyt_5962: extracellular solute-binding protein family 3 [K10001]
* Bphyt_6965: extracellular solute-binding protein family 3 [K10001]
* Bphyt_3360: polar amino acid ABC transporter, inner membrane subunit [K10002]
* Bphyt_6963: polar amino acid ABC transporter, inner membrane subunit [K10002]
* Bphyt_3361: polar amino acid ABC transporter, inner membrane subunit [K10003]
* Bphyt_6964: polar amino acid ABC transporter, inner membrane subunit [K10003]
* Bphyt_3359: ABC transporter related [K10004; EC 7.4.2.1]
* Bphyt_6962: ABC transporter related [K10004; EC 7.4.2.1]
* Bphyt_0519: histidine kinase [K10125; EC 2.7.13.3]
* Bphyt_1092: transcriptional regulator, Crp/Fnr family [K10914]
* Bphyt_6768: cyclic nucleotide-binding protein [K10914]
* Bphyt_7045: transcriptional regulator, Crp/Fnr family [K10914]
* Bphyt_6245: integral membrane sensor hybrid histidine kinase [K10916; EC 2.7.13.3, 3.1.3.-]
* Bphyt_2729: sodium:dicarboxylate symporter [K11103]
* Bphyt_4868: TRAP dicarboxylate transporter, DctP subunit [K11688]
* Bphyt_1656: type II secretion system protein [K12510]
* Bphyt_4618: type II secretion system protein [K12510]
* Bphyt_6877: type II secretion system protein [K12510]
* Bphyt_1657: type II secretion system protein [K12511]
* Bphyt_4619: type II secretion system protein [K12511]
* Bphyt_6878: type II secretion system protein [K12511]
* Bphyt_3976: CheW protein [K13489]
* Bphyt_3974: response regulator receiver modulated CheB methylesterase [K13491; EC 3.1.1.61]
* Bphyt_5455: Enoyl-CoA hydratase/isomerase [K13816]
* Bphyt_2233: protein of unknown function DUF470 [K14205; EC 2.3.2.3]
* Bphyt_0340: integral membrane sensor signal transduction histidine kinase [K15011; EC 2.7.13.3]
* Bphyt_1267: Spore coat U domain protein [K27078]
* Bphyt_1270: Spore coat U domain protein [K27078]
* Bphyt_1658: Tetratricopeptide TPR_2 repeat protein [K27079]
* Bphyt_1660: cyclic nucleotide-binding protein [K27080]
